Flavin Biosynthesis (SMP0461199)

Organism: Dysgonomonas gadei ATCC BAA-286
Category: Metabolite Pathway / Metabolic
Propagated by homology from SMP0001985

Summary:
The process of flavin biosynthesis starts with GTP being metabolized by interacting with 3 molecules of water through a GTP cyclohydrolase resulting in a release of formic acid, a pyrophosphate, two hydrog ions and 2,5-diamino-6-(5-phospho-D-ribosylamino)pyrimidin-4(3H)-one or 2,5-Diamino-6-hydroxy-4-(5-phosphoribosylamino)pyrimidine. Either of these compounds interacts with a water molecule and a hydrogen ion through a fused diaminohydroxyphosphoribosylaminopyrimidine deaminase / 5-amino-6-(5-phosphoribosylamino)uracil reductase resulting in an ammonium and 5-amino-6-(5-phospho-D-ribosylamino)uracil. This compound then interacts with a hydrogen ion through a NADPH dependent fused diaminohydroxyphosphoribosylaminopyrimidine deaminase / 5-amino-6-(5-phosphoribosylamino)uracil reductase resulting in the release of a NADP and a 5-amino-6-(5-phospho-D-ribitylamino)uracil. This compound then interacts with a water molecule through a 5-amino-6-(5-phospho-D-ribitylamino)uracil phosphatase resulting in a release of a phosphate, and a 5-amino-6-(D-ribitylamino)uracil. D-ribulose 5-phosphate interacts with a3,4-dihydroxy-2-butanone 4-phosphate synthase resulting in the release of formic acid, a hydrogen ion and 1-deoxy-L-glycero-tetrulose 4-phosphate. A 5-amino-6-(D-ribitylamino)uracil and 1-deoxy-L-glycero-tetrulose 4-phosphate interact through a 6,7-dimethyl-8-ribityllumazine synthase resulting in the release of 2 water molecules, a phosphate, a hydrogen ion and a 6,7-dimethyl-8-(1-D-ribityl)lumazine. The latter compound then interacts with a hydrogen ion through a riboflavin synthase resulting in the release of a riboflavin and a 5-amino-6-(d-ribitylamino)uracil. The riboflavin is then phosphorylated through an ATP dependent riboflavin kinase resulting in the release of a ADP, a hydrogen ion and a FLAVIN MONONUCLEOTIDE. The flavin mononucleotide interad with a hydrogen ion and an ATP through the riboflavin kinase resulting in the release of a pyrophosphate and Flavin Adenine dinucleotide. This compound is then exported into the periplasm through a FMN/FAD exporter.

Reactions among these elements:
1. D-Ribulose 5-phosphate => Formic acid + Hydrogen Ion + 1-Deoxy-L-glycero-tetrulose 4-phosphate; catalyst: 3,4-dihydroxy-2-butanone 4-phosphate synthase
2. 6,7-Dimethyl-8-(1-D-ribityl)lumazine + Hydrogen Ion => Riboflavin + 5-Amino-6-ribitylamino uracil; catalyst: riboflavin synthase
3. 5-Amino-6-ribitylamino uracil + 3,4-Dihydroxy-2-butanone-4-P => 6,7-Dimethyl-8-(1-D-ribityl)lumazine + 2 Water + Phosphate; catalyst: riboflavin synthase

Proteins:
GTP cyclohydrolase 1; Riboflavin biosynthesis protein ribD; riboflavin synthase; 3,4-dihydroxy-2-butanone 4-phosphate synthase; Serine--tRNA ligase

Genes in the diagram:
HMPREF9455_03762, folE, HMPREF9455_03388, HMPREF9455_03760, HMPREF9455_02922, HMPREF9455_01096, ribB

Compounds and other labels in the diagram:
1-Deoxy-L-glycero-tetrulose 4-phosphate; 2,5-Diamino-6-(5'-phosphoribosylamino)-4-pyrimidineone; 2,5-Diamino-6-hydroxy-4-(5-phosphoribosylamino)pyrimidine; 3,4-Dihydroxy-2-butanone-4-P; 4Fe-4S; 5-Amino-6-(5'-phosphoribitylamino)uracil; 5-Amino-6-(5'-phosphoribosylamino)uracil; 5-Amino-6-ribitylamino uracil; 6,7-Dimethyl-8-(1-D-ribityl)lumazine; Adenosine diphosphate; Adenosine triphosphate; Ammonium; D-Ribulose 5-phosphate; FAD; Flavin Mononucleotide; Formic acid; Guanosine triphosphate; Hydrogen Ion; Magnesium; NADP; NADPH; Phosphate; Protein; Pyrophosphate; Riboflavin; Riboflavin reduced; Siroheme; Water